Pathway: Phenylalanine, tyrosine and tryptophan biosynthesis - Caloramator sp. E03
KEGG pathway cale00400
Organism: Caloramator sp. E03 (Prokaryotes > Bacteria > Clostridia > Caloramator)
Derived from the reference map by orthology, which does not show that the pathway is active here.
Class: Metabolism > Amino acid metabolism

[Tryptophan biosynthesis, chorismate => tryptophan (module M00023, complete in this genome)]
Step 1: Chorismate => Anthranilate. Chorismate + Ammonia <=> Anthranilate + Pyruvate + H2O (R00985, EC 4.1.3.27). Catalysed by anthranilate synthase component I: trpE (FDN13_03370); anthranilate synthase component II: FDN13_03365. Alternatively: Chorismate + L-Glutamine <=> Anthranilate + Pyruvate + L-Glutamate (R00986, EC 4.1.3.27). Catalysed by anthranilate synthase component I: trpE; anthranilate synthase component II: FDN13_03365.
Step 2: Anthranilate <=> N-(5-Phospho-D-ribosyl)anthranilate. N-(5-Phospho-D-ribosyl)anthranilate + Diphosphate <=> Anthranilate + 5-Phospho-alpha-D-ribose 1-diphosphate (R01073, EC 2.4.2.18). Catalysed by anthranilate phosphoribosyltransferase: trpD (FDN13_03360).
Step 3: N-(5-Phospho-D-ribosyl)anthranilate <=> 1-(2-Carboxyphenylamino)-1-deoxy-D-ribulose 5-phosphate (R03509, EC 5.3.1.24). Catalysed by phosphoribosylanthranilate isomerase: FDN13_03350.
Step 4: 1-(2-Carboxyphenylamino)-1-deoxy-D-ribulose 5-phosphate <=> Indoleglycerol phosphate. 1-(2-Carboxyphenylamino)-1-deoxy-D-ribulose 5-phosphate <=> Indoleglycerol phosphate + CO2 + H2O (R03508, EC 4.1.1.48). Catalysed by indole-3-glycerol phosphate synthase: trpC (FDN13_03355).
Step 5: Indoleglycerol phosphate <=> L-Tryptophan. L-Serine + Indoleglycerol phosphate <=> L-Tryptophan + D-Glyceraldehyde 3-phosphate + H2O (R02722, EC 4.2.1.20). Catalysed by tryptophan synthase alpha chain: FDN13_03340; tryptophan synthase beta chain: trpB (FDN13_03345), trpB (FDN13_14025).

[Shikimate pathway, phosphoenolpyruvate + erythrose-4P => chorismate (module M00022, partly present)]
Step 1: Phosphoenolpyruvate + D-Erythrose 4-phosphate => 2-Dehydro-3-deoxy-D-arabino-heptonate 7-phosphate. Phosphoenolpyruvate + D-Erythrose 4-phosphate + H2O <=> 2-Dehydro-3-deoxy-D-arabino-heptonate 7-phosphate + Orthophosphate (R01826, EC 2.5.1.54). Catalysed by 3-deoxy-7-phosphoheptulonate synthase: aroF (FDN13_13885).
Step 2: 2-Dehydro-3-deoxy-D-arabino-heptonate 7-phosphate => 3-Dehydroquinate. 2-Dehydro-3-deoxy-D-arabino-heptonate 7-phosphate <=> 3-Dehydroquinate + Orthophosphate (R03083, EC 4.2.3.4). Catalysed by 3-dehydroquinate synthase: aroB (FDN13_01955), aroB (FDN13_13895).
Step 3: 3-Dehydroquinate <=> 3-Dehydroshikimate. 3-Dehydroquinate <=> 3-Dehydroshikimate + H2O (R03084, EC 4.2.1.10). Catalysed by 3-dehydroquinate dehydratase I: FDN13_10670.
Step 4: 3-Dehydroshikimate <=> Shikimate. Reaction R02413. No gene is listed for this step.
Step 5: Shikimate => Shikimate 3-phosphate. ATP + Shikimate <=> ADP + Shikimate 3-phosphate (R02412, EC 2.7.1.71). Catalysed by shikimate kinase: FDN13_13915.
Step 6: Shikimate 3-phosphate <=> 5-O-(1-Carboxyvinyl)-3-phosphoshikimate. Phosphoenolpyruvate + Shikimate 3-phosphate <=> Orthophosphate + 5-O-(1-Carboxyvinyl)-3-phosphoshikimate (R03460, EC 2.5.1.19). Catalysed by 3-phosphoshikimate 1-carboxyvinyltransferase: aroA (FDN13_13900).
Step 7: 5-O-(1-Carboxyvinyl)-3-phosphoshikimate => Chorismate. 5-O-(1-Carboxyvinyl)-3-phosphoshikimate <=> Chorismate + Orthophosphate (R01714, EC 4.2.3.5). Catalysed by chorismate synthase: aroC (FDN13_13905).

[Phenylalanine biosynthesis, chorismate => phenylpyruvate => phenylalanine (module M00024, partly present)]
Step 1: Chorismate <=> Prephenate (R01715, EC 5.4.99.5). Catalysed by chorismate mutase: FDN13_06990; chorismate mutase / prephenate dehydratase: pheA (FDN13_13910).
Step 2: Prephenate => Phenylpyruvate. Prephenate <=> Phenylpyruvate + H2O + CO2 (R01373, EC 4.2.1.51). Catalysed by chorismate mutase / prephenate dehydratase: pheA.
Step 3: Phenylpyruvate <=> L-Phenylalanine. L-Phenylalanine + 2-Oxoglutarate <=> Phenylpyruvate + L-Glutamate (R00694, EC 2.6.1.1, 2.6.1.9). Catalysed by aspartate aminotransferase: FDN13_00545, FDN13_00630; histidinol-phosphate aminotransferase: FDN13_12580, hisC (FDN13_13110).

[Tyrosine biosynthesis, chorismate => HPP => tyrosine (module M00025, partly present)]
Step 1: Chorismate <=> Prephenate. Reaction R01715 (FDN13_06990, pheA), as in step 1 of module M00024.
Step 2: Prephenate <=> 3-(4-Hydroxyphenyl)pyruvate. Prephenate + NAD+ <=> 3-(4-Hydroxyphenyl)pyruvate + CO2 + NADH + H+ (R01728, EC 1.3.1.12). Catalysed by prephenate dehydrogenase: FDN13_13890.
Step 3: 3-(4-Hydroxyphenyl)pyruvate <=> L-Tyrosine. L-Tyrosine + 2-Oxoglutarate <=> 3-(4-Hydroxyphenyl)pyruvate + L-Glutamate (R00734, EC 2.6.1.1, 2.6.1.9). Catalysed by aspartate aminotransferase: FDN13_00545, FDN13_00630; histidinol-phosphate aminotransferase: FDN13_12580, hisC.

[Further reactions]
  L-Arogenate => L-Phenylalanine. L-Arogenate <=> L-Phenylalanine + H2O + CO2 (R00691, EC 4.2.1.51). Catalysed by chorismate mutase / prephenate dehydratase: pheA.
  Indoleglycerol phosphate <=> Indole. Indoleglycerol phosphate <=> Indole + D-Glyceraldehyde 3-phosphate (R02340, EC 4.2.1.20). Catalysed by tryptophan synthase alpha chain: FDN13_03340; tryptophan synthase beta chain: trpB.
  Indole => L-Tryptophan. L-Serine + Indole <=> L-Tryptophan + H2O (R00674, EC 4.2.1.20). Catalysed by tryptophan synthase alpha chain: FDN13_03340; tryptophan synthase beta chain: trpB.

[Modules complete in this genome]
  Tryptophan biosynthesis, chorismate => tryptophan (M00023)
